MapMan bin: External stimuli response > toxic compounds > arsenic > glutathione-mediated detoxification > phytochelatin synthase (PCS)
Species: Triticum aestivum
Database: MapMan bin assignment (PLAZA 5.0)
Identifier: 26.7.2.3.1
Parent bin: External stimuli response > toxic compounds > arsenic > glutathione-mediated detoxification

Genes assigned to this bin (5):
LOC123158478, LOC123108424, LOC542834, LOC123099057, LOC123149751
